Protein modification > phosphorylation > TKL protein kinase superfamily > RLCK-VII receptor-like protein kinase families > receptor-like protein kinase (RLCK-VIIb)
Durio zibethinus, MapMan bin assignment (PLAZA 5.0)

Identifier: 18.4.1.37.2
Parent bin: Protein modification > phosphorylation > TKL protein kinase superfamily > RLCK-VII receptor-like protein kinase families

Genes assigned to this bin (1):
- Duzib248G1157
